Organism: Bifidobacterium bohemicum DSM 22767. Proteins placed by automatic annotation (unreviewed entries).

Sub-pathway: GMP from XMP (L-Gln route)
Step 1 of 1: GMP synthase (glutamine-hydrolyzing) (EC 6.3.5.2). Genes: guaA (BBOH_0275, A0A086ZJV3)
  XMP + L-glutamine + ATP + H2O = GMP + L-glutamate + AMP + diphosphate + 2 H(+) [RHEA:11680]

Pathway: GMP biosynthesis (purine metabolism) in Bifidobacterium bohemicum DSM 22767.
